One subsystem of AGORA2 Silanimonas lenta DSM 16282, a genome-scale metabolic model of Silanimonas lenta DSM 16282, version 2.01: 5 reactions and 8 genes.

- 5-amino-1-(5-phospho-D-ribosyl)imidazole-4-carboxylate + proton => 5-amino-1-(5-phospho-D-ribosyl)imidazole + Carbon dioxide in the cytosol. 5aizc decarboxylase (EC 4.1.1.21), encoded by (g.207277.CDS.1659 and g.207277.CDS.1504) or g.207277.CDS.1504 or g.207277.CDS.1659. MetaNetX MNXR81638.
- Adenosine + Water => Adenine + D-ribose in the cytosol. adenosine hydrolase (EC 3.2.2.8), encoded by g.207277.CDS.1330 or (g.207277.CDS.1297 or g.207277.CDS.1411). MetaNetX MNXR68287.
- Water + IMP => Inosine + hydrogenphosphate in the cytosol. 5-Nucleotidase (IMP) (EC 3.1.3.5, 3.1.3.99), encoded by g.207277.CDS.40. Rhea 27721; KEGG R01126; MetaNetX MNXR102030.
- Water + Ureidoglycine <=> Ammonium + (-)-Ureidoglycolate in the cytosol. Ureidoglycine aminohydrolase (EC 3.5.3.26), encoded by g.207277.CDS.447. MetaNetX MNXR84385.
- Diphosphate + Xanthosine 5-phosphate <=> 5-Phospho-alpha-D-ribose 1-diphosphate + Xanthine in the cytosol. Xanthine phosphoribosyltransferase, reversible (EC 2.4.2.22, 2.4.2.8), encoded by g.207277.CDS.1694. MetaNetX MNXR70076.

Genes: g.207277.CDS.1659, g.207277.CDS.1504, g.207277.CDS.1330, g.207277.CDS.1297, g.207277.CDS.1411, g.207277.CDS.40, g.207277.CDS.447, g.207277.CDS.1694

Subsystem: Purine catabolism